Protein export - Candidatus Pseudomonas adelgestsugas
KEGG pathway pade03060
Organism: Candidatus Pseudomonas adelgestsugas (Prokaryotes > Bacteria > other Gammaproteobacteria > Pseudomonas)
Genes are placed on KEGG's reference pathway by orthology. The organism may not use every step.
Class: Genetic Information Processing > Folding, sorting and degradation

## Genes
* C3B55_00297: preprotein translocase subunit SecY [K03076]
* C3B55_00264: preprotein translocase subunit SecE [K03073]
* secG (C3B55_00369): Protein-export membrane protein SecG [K03075]
* C3B55_00969: preprotein translocase subunit SecD [K03072]
* C3B55_00968: preprotein translocase subunit SecF [K03074]
* C3B55_00970: preprotein translocase subunit YajC [K03210]
* yidC (C3B55_01021): Membrane protein insertase YidC [K03217]
* C3B55_00920: preprotein translocase subunit SecA [K03070; EC 7.4.2.8]
* ffh (C3B55_00943): Signal recognition particle protein [K03106; EC 3.6.5.4]
* lepB (C3B55_00558): Signal peptidase I [K03100; EC 3.4.21.89]
* lspA (C3B55_00421): Lipoprotein signal peptidase [K03101; EC 3.4.23.36]
